LPS O-antigen biosynthesis in Leminorella richardii

Class: Bacterial outer membrane biogenesis. Proteins placed by automatic annotation (unreviewed entries).

Member: UDP-N-acetylglucosamine--undecaprenyl-phosphate N-acetylglucosaminephosphotransferase (EC 2.7.8.33). Genes: wecA (NCTC12151_03593, A0A2X4UWP7)
  di-trans,octa-cis-undecaprenyl phosphate + UDP-N-acetyl-alpha-D-glucosamine = N-acetyl-alpha-D-glucosaminyl-di-trans,octa-cis-undecaprenyl diphosphate + UMP [RHEA:28090]
